Pathway: Citrate cycle (TCA cycle) - Auricularia subglabra
KEGG pathway adl00020
Organism: Auricularia subglabra (Eukaryotes > Fungi > Basidiomycetes > Agaricomycetes)
Derived from the reference map by orthology, which does not show that the pathway is active here.
Class: Metabolism > Carbohydrate metabolism

The citrate cycle (TCA cycle, Krebs cycle) is an important aerobic pathway for the final steps of the oxidation of carbohydrates and fatty acids. The cycle starts with acetyl-CoA, the activated form of acetate, derived from glycolysis and pyruvate oxidation for carbohydrates and from beta oxidation of fatty acids. The two-carbon acetyl group in acetyl-CoA is transferred to the four-carbon compound of oxaloacetate to form the six-carbon compound of citrate. In a series of reactions two carbons in citrate are oxidized to CO2 and the reaction pathway supplies NADH for use in the oxidative phosphorylation and other metabolic processes. The pathway also supplies important precursor metabolites including 2-oxoglutarate. At the end of the cycle the remaining four-carbon part is transformed back to oxaloacetate. According to the genome sequence data, many organisms seem to lack genes for the full cycle, but contain genes for specific segments.

Citrate cycle (TCA cycle, Krebs cycle) (module M00009, complete in this genome)
1. Acetyl-CoA + Oxaloacetate <=> Citrate. Citrate + CoA <=> Acetyl-CoA + H2O + Oxaloacetate (R00351, EC 2.3.3.1, 2.3.3.5). Catalysed by citrate synthase: AURDEDRAFT_112753, AURDEDRAFT_116705, AURDEDRAFT_88022, AURDEDRAFT_110786.
2. Citrate <=> Isocitrate. Citrate <=> cis-Aconitate + H2O (R01325, EC 4.2.1.3). Catalysed by aconitate hydratase: AURDEDRAFT_114473. Then: Isocitrate <=> cis-Aconitate + H2O (R01900, EC 4.2.1.3). Catalysed by aconitate hydratase: AURDEDRAFT_114473. Alternatively: Citrate <=> Isocitrate (R01324, EC 4.2.1.3). Catalysed by aconitate hydratase: AURDEDRAFT_114473.
3. Isocitrate => 2-Oxoglutarate. Isocitrate + NADP+ <=> Oxalosuccinate + NADPH + H+ (R01899, EC 1.1.1.42). Catalysed by isocitrate dehydrogenase: AURDEDRAFT_189035. Then: Oxalosuccinate <=> 2-Oxoglutarate + CO2 (R00268, EC 1.1.1.42). Catalysed by isocitrate dehydrogenase: AURDEDRAFT_189035. Alternatively: Isocitrate + NADP+ <=> 2-Oxoglutarate + CO2 + NADPH + H+ (R00267, EC 1.1.1.42). Catalysed by isocitrate dehydrogenase: AURDEDRAFT_189035. Alternatively: Isocitrate + NAD+ <=> 2-Oxoglutarate + CO2 + NADH + H+ (R00709, EC 1.1.1.41). Catalysed by isocitrate dehydrogenase (NAD+): AURDEDRAFT_133307.
4. 2-Oxoglutarate + Enzyme N6-(lipoyl)lysine => [Dihydrolipoyllysine-residue succinyltransferase] S-succinyldihydrolipoyllysine. 2-Oxoglutarate + Thiamin diphosphate <=> 3-Carboxy-1-hydroxypropyl-ThPP + CO2 (R00621, EC 1.2.4.2). Catalysed by 2-oxoglutarate dehydrogenase E1 component: AURDEDRAFT_182254. Then: 3-Carboxy-1-hydroxypropyl-ThPP + Enzyme N6-(lipoyl)lysine <=> [Dihydrolipoyllysine-residue succinyltransferase] S-succinyldihydrolipoyllysine + Thiamin diphosphate (R03316, EC 1.2.4.2). Catalysed by 2-oxoglutarate dehydrogenase E1 component: AURDEDRAFT_182254. Alternatively: 2-Oxoglutarate + Enzyme N6-(lipoyl)lysine <=> [Dihydrolipoyllysine-residue succinyltransferase] S-succinyldihydrolipoyllysine + CO2 (R01700, EC 1.2.4.2). Catalysed by 2-oxoglutarate dehydrogenase E1 component: AURDEDRAFT_182254.
5. [Dihydrolipoyllysine-residue succinyltransferase] S-succinyldihydrolipoyllysine <=> Succinyl-CoA + Enzyme N6-(dihydrolipoyl)lysine. Succinyl-CoA + Enzyme N6-(dihydrolipoyl)lysine <=> CoA + [Dihydrolipoyllysine-residue succinyltransferase] S-succinyldihydrolipoyllysine (R02570, EC 2.3.1.61). Catalysed by 2-oxoglutarate dehydrogenase E2 component (dihydrolipoamide succinyltransferase): AURDEDRAFT_112937.
6. Enzyme N6-(dihydrolipoyl)lysine <=> Enzyme N6-(lipoyl)lysine. Enzyme N6-(dihydrolipoyl)lysine + NAD+ <=> Enzyme N6-(lipoyl)lysine + NADH + H+ (R07618, EC 1.8.1.4). Catalysed by dihydrolipoyl dehydrogenase: AURDEDRAFT_109677.
7. Succinyl-CoA <=> Succinate. GTP + Succinate + CoA <=> GDP + Orthophosphate + Succinyl-CoA (R00432, EC 6.2.1.4). Catalysed by succinyl-CoA synthetase alpha subunit: AURDEDRAFT_109719; succinyl-CoA synthetase beta subunit: AURDEDRAFT_109786. Alternatively: ITP + Succinate + CoA <=> IDP + Orthophosphate + Succinyl-CoA (R00727, EC 6.2.1.4). Catalysed by succinyl-CoA synthetase alpha subunit: AURDEDRAFT_109719; succinyl-CoA synthetase beta subunit: AURDEDRAFT_109786.
8. Succinate <=> Fumarate. Quinone + Succinate <=> Hydroquinone + Fumarate (R02164, EC 1.3.5.1). Catalysed by succinate dehydrogenase (ubiquinone) flavoprotein subunit: AURDEDRAFT_111947; succinate dehydrogenase (ubiquinone) iron-sulfur subunit: AURDEDRAFT_115303; succinate dehydrogenase (ubiquinone) cytochrome b560 subunit: AURDEDRAFT_112784; succinate dehydrogenase (ubiquinone) membrane anchor subunit: AURDEDRAFT_114629, AURDEDRAFT_115600.
9. Fumarate <=> (S)-Malate. (S)-Malate <=> Fumarate + H2O (R01082, EC 4.2.1.2). Catalysed by fumarate hydratase, class II: AURDEDRAFT_111598.
10. (S)-Malate <=> Oxaloacetate. (S)-Malate + NAD+ <=> Oxaloacetate + NADH + H+ (R00342, EC 1.1.1.37). Catalysed by malate dehydrogenase: AURDEDRAFT_117202, AURDEDRAFT_174727.

Pyruvate oxidation, pyruvate => acetyl-CoA (module M00307, complete in this genome)
1. Pyruvate + Thiamin diphosphate => 2-(alpha-Hydroxyethyl)thiamine diphosphate. Pyruvate + Thiamin diphosphate <=> 2-(alpha-Hydroxyethyl)thiamine diphosphate + CO2 (R00014, EC 1.2.4.1). Catalysed by pyruvate dehydrogenase E1 component subunit alpha: AURDEDRAFT_110977; pyruvate dehydrogenase E1 component subunit beta: AURDEDRAFT_52884.
2. 2-(alpha-Hydroxyethyl)thiamine diphosphate + Enzyme N6-(lipoyl)lysine <=> [Dihydrolipoyllysine-residue acetyltransferase] S-acetyldihydrolipoyllysine + Thiamin diphosphate (R03270, EC 1.2.4.1). Catalysed by pyruvate dehydrogenase E1 component subunit alpha: AURDEDRAFT_110977; pyruvate dehydrogenase E1 component subunit beta: AURDEDRAFT_52884.
3. [Dihydrolipoyllysine-residue acetyltransferase] S-acetyldihydrolipoyllysine <=> Acetyl-CoA + Enzyme N6-(dihydrolipoyl)lysine. Acetyl-CoA + Enzyme N6-(dihydrolipoyl)lysine <=> CoA + [Dihydrolipoyllysine-residue acetyltransferase] S-acetyldihydrolipoyllysine (R02569, EC 2.3.1.12). Catalysed by pyruvate dehydrogenase E2 component (dihydrolipoyllysine-residue acetyltransferase): AURDEDRAFT_181666.
  Alternative to steps 1-3: Pyruvate => Acetyl-CoA. Pyruvate + CoA + NAD+ <=> Acetyl-CoA + CO2 + NADH + H+ (R00209, EC 1.2.1.104). Catalysed by pyruvate dehydrogenase E1 component subunit alpha: AURDEDRAFT_110977; pyruvate dehydrogenase E1 component subunit beta: AURDEDRAFT_52884; dihydrolipoyl dehydrogenase: AURDEDRAFT_109677; pyruvate dehydrogenase E2 component (dihydrolipoyllysine-residue acetyltransferase): AURDEDRAFT_181666.
4. Enzyme N6-(dihydrolipoyl)lysine <=> Enzyme N6-(lipoyl)lysine. Reaction R07618 (AURDEDRAFT_109677), as in step 6 of module M00009.

Further reactions
  Acetyl-CoA + Oxaloacetate <=> Citrate. ATP + Citrate + CoA <=> ADP + Orthophosphate + Acetyl-CoA + Oxaloacetate (R00352, EC 2.3.3.8). Catalysed by ATP citrate (pro-S)-lyase: AURDEDRAFT_110253.
  Oxaloacetate => Phosphoenolpyruvate. ATP + Oxaloacetate <=> ADP + Phosphoenolpyruvate + CO2 (R00341, EC 4.1.1.49). Catalysed by phosphoenolpyruvate carboxykinase (ATP): AURDEDRAFT_116763.
  Pyruvate => Oxaloacetate. ATP + Pyruvate + HCO3- <=> ADP + Orthophosphate + Oxaloacetate (R00344, EC 6.4.1.1). Catalysed by pyruvate carboxylase: AURDEDRAFT_113254.

Compounds on the reference map, across all species
Pyruvate; Acetyl-CoA; 2-Oxoglutarate; Oxaloacetate; Succinate; Thiamin diphosphate; Phosphoenolpyruvate; Succinyl-CoA; Fumarate; (S)-Malate; Citrate; Isocitrate; cis-Aconitate; 2-(alpha-Hydroxyethyl)thiamine diphosphate; Oxalosuccinate; 3-Carboxy-1-hydroxypropyl-ThPP; Enzyme N6-(lipoyl)lysine; Enzyme N6-(dihydrolipoyl)lysine; [Dihydrolipoyllysine-residue succinyltransferase] S-succinyldihydrolipoyllysine; [Dihydrolipoyllysine-residue acetyltransferase] S-acetyldihydrolipoyllysine

Modules complete in this genome
  Citrate cycle, first carbon oxidation, oxaloacetate => 2-oxoglutarate (M00010)
  Citrate cycle, second carbon oxidation, 2-oxoglutarate => oxaloacetate (M00011)
  Gluconeogenesis, oxaloacetate => fructose-6P (M00003)
  Citrate cycle (TCA cycle, Krebs cycle) (M00009)
  Pyruvate oxidation, pyruvate => acetyl-CoA (M00307)

Related pathways
  Glycolysis / Gluconeogenesis; Ascorbate and aldarate metabolism; Fatty acid biosynthesis; Fatty acid elongation; Fatty acid degradation; Oxidative phosphorylation; Arginine biosynthesis; Alanine, aspartate and glutamate metabolism; Valine, leucine and isoleucine degradation; Tyrosine metabolism; D-Amino acid metabolism; Glyoxylate and dicarboxylate metabolism
